TRNA-queuosine biosynthesis in Cohnella xylanilytica

Class: tRNA modification. Proteins placed by automatic annotation (unreviewed entries).

Member: preQ1 synthase (EC 1.7.1.13). Genes: queF (H7B90_27560, A0A841U5T3)
  7-aminomethyl-7-carbaguanine + 2 NADP(+) = 7-cyano-7-carbaguanine + 2 NADPH + 3 H(+) [RHEA:13409]
Member: tRNA-guanosine(34) preQ1 transglycosylase (EC 2.4.2.29). Genes: tgt (H7B90_12925, A0A841TZB9)
  7-aminomethyl-7-carbaguanine + guanosine(34) in tRNA = 7-aminomethyl-7-carbaguanosine(34) in tRNA + guanine [RHEA:24104]
Member: S-adenosylmethionine:tRNA ribosyltransferase-isomerase (EC 2.4.99.17). Genes: queA (H7B90_12930, A0A841TXH6)
  7-aminomethyl-7-carbaguanosine(34) in tRNA + S-adenosyl-L-methionine = epoxyqueuosine(34) in tRNA + adenine + L-methionine + 2 H(+) [RHEA:32155]
Member: epoxyqueuosine reductase (EC 1.17.99.6). Genes: queG (H7B90_17360, A0A841TY69)
  epoxyqueuosine(34) in tRNA + AH2 = queuosine(34) in tRNA + A + H2O [RHEA:32159]
